One subsystem of EMBL GEMs Lysobacter enzymogenes C3, a genome-scale metabolic model of Lysobacter enzymogenes C3: 15 reactions and 13 genes.
The model file names no subsystems; reactions are grouped by the subsystem or pathway that their identifiers have in BiGG, VMH, KEGG or MetaCyc, so a group may be only a fragment of its pathway.

1. Adenosylhomocysteinase, EC 3.3.1.1
   S-Adenosyl-L-homocysteine + H2O ⇌ Adenosine + L-Homocysteine  (cytosol)
   Genes: WP_057946477.1

2. Cystathionine beta synthase, EC 4.2.1.22
   L-Homocysteine + L-Serine → L-Cystathionine + H2O  (cytosol)
   Genes: WP_057948904.1

3. Cystathionine g lyase, EC 4.4.1.1
   L-Cystathionine + H2O → 2-Oxobutanoate + L-Cysteine + Ammonium  (cytosol)
   Genes: WP_057948903.1

4. Metb1, EC 2.5.1.48
   L-Cysteine + O Acetyl L homoserine → Acetate + L-Cystathionine + H+  (cytosol)

5. Cystathionine b-lyase, EC 4.4.1.8
   L-Cystathionine + H2O → L-Homocysteine + Ammonium + Pyruvate  (cytosol)
   Genes: WP_057949936.1

6. Methionine synthase, EC 2.1.1.13
   5-Methyltetrahydrofolate + L-Homocysteine → H+ + L-Methionine + 5,6,7,8-Tetrahydrofolate  (cytosol)
   Genes: WP_057947743.1 or WP_057949970.1

7. Methionine adenosyltransferase, EC 2.5.1.6
   ATP + H2O + L-Methionine → S-Adenosyl-L-methionine + Phosphate + Diphosphate  (cytosol)
   Genes: WP_057946483.1

8. Methionine oxidation (spontaneous)
   Hydrogen peroxide + L-Methionine → H2O + L-Methionine Sulfoxide  (cytosol)
   Genes: none (spontaneous)

9. L-methionine-S-oxide reductase, EC 1.8.4.14
   L-Methionine Sulfoxide + Reduced thioredoxin → H2O + L-Methionine + Oxidized thioredoxin  (cytosol)
   Genes: (WP_057948300.1 and WP_057950233.1) or (WP_057949414.1 and WP_057950233.1)

10. Methionine oxidation 2 (spontaneous)
   Hydrogen peroxide + L-Methionine → H2O + L-methionine-R-sulfoxide  (cytosol)
   Genes: none (spontaneous)

11. L-methionine-R-sulfoxide reductase, EC 1.8.4.14
   L-methionine-R-sulfoxide + Reduced thioredoxin → H2O + L-Methionine + Oxidized thioredoxin  (cytosol)
   Genes: (WP_057948300.1 and WP_057950237.1) or (WP_057949414.1 and WP_057950237.1)

12. METS, EC 2.1.1.13
   5-Methyltetrahydrofolate + L-Homocysteine → L-Methionine + 5,6,7,8-Tetrahydrofolate  (cytosol)
   Genes: WP_057947743.1 or WP_057949970.1

13. O-succinylhomoserine lyase (L-cysteine), EC 2.5.1.48
   L-Cysteine + O-Succinyl-L-homoserine → L-Cystathionine + H+ + Succinate  (cytosol)
   Genes: WP_057946539.1

14. Homoserine O trans acetylase, EC 2.3.1.31
   Acetyl-CoA + L-Homoserine ⇌ CoA + O Acetyl L homoserine  (cytosol)
   Genes: WP_057947847.1

15. Homoserine O-succinyltransferase, EC 2.3.1.46
   L-Homoserine + Succinyl-CoA → CoA + O-Succinyl-L-homoserine  (cytosol)

Genes: WP_057946477.1, WP_057948903.1, WP_057949936.1, WP_057948904.1, WP_057947847.1, WP_057946483.1, WP_057947743.1, WP_057949970.1, WP_057948300.1, WP_057950233.1, WP_057949414.1, WP_057950237.1, WP_057946539.1

Subsystem: Methionine Metabolism